Tetrahydrofolate biosynthesis in Mesorhizobium hawassense

Class: Cofactor biosynthesis. Proteins placed by automatic annotation (unreviewed entries).

Sub-pathway: 2-amino-4-hydroxy-6-hydroxymethyl-7,8-dihydropteridine diphosphate from 7,8-dihydroneopterin triphosphate
Step 3 of 4: dihydroneopterin aldolase (EC 4.1.2.25). Genes: folB (DPM33_16350, A0A330HPY5)
  7,8-dihydroneopterin = 6-hydroxymethyl-7,8-dihydropterin + glycolaldehyde [RHEA:10540]

Sub-pathway: 7,8-dihydrofolate from 2-amino-4-hydroxy-6-hydroxymethyl-7,8-dihydropteridine diphosphate and 4-aminobenzoate
Step 1 of 2: dihydropteroate synthase (EC 2.5.1.15). Genes: folP (DPM33_16355, A0A330HSZ8)
  (7,8-dihydropterin-6-yl)methyl diphosphate + 4-aminobenzoate = 7,8-dihydropteroate + diphosphate [RHEA:19949]
Step 2 of 2: tetrahydrofolate synthase (EC 6.3.2.17). Genes: DPM33_10145 (A0A330HSD2)
  (6S)-5,6,7,8-tetrahydrofolyl-(gamma-L-Glu)(n) + L-glutamate + ATP = (6S)-5,6,7,8-tetrahydrofolyl-(gamma-L-Glu)(n+1) + ADP + phosphate + H(+) [RHEA:10580]

Sub-pathway: 5,6,7,8-tetrahydrofolate from 7,8-dihydrofolate
Step 1 of 1: dihydrofolate reductase (EC 1.5.1.3). Genes: DPM33_24275 (A0A330HHH2)
  (6S)-5,6,7,8-tetrahydrofolate + NADP(+) = 7,8-dihydrofolate + NADPH + H(+) [RHEA:15009]

Not placed at a step:
Other members. Genes: folK (DPM33_16345, A0A330HYH6)
